L-homocysteine biosynthesis in Flavobacterium aquicola

Class: Amino-acid biosynthesis. Proteins placed by automatic annotation (unreviewed entries).

Sub-pathway: L-homocysteine from S-adenosyl-L-homocysteine
Step 1 of 1: adenosylhomocysteinase (EC 3.13.2.1). Genes: ahcY (C8P67_103104, A0A3E0EQU2)
  S-adenosyl-L-homocysteine + H2O = L-homocysteine + adenosine [RHEA:21708]
